Caprolactam degradation - Aquipseudomonas alcaligenes
KEGG pathway palc00930
Organism: Aquipseudomonas alcaligenes (Prokaryotes > Bacteria > other Gammaproteobacteria > Aquipseudomonas)
The steps and any description are KEGG's general ones. This genome's genes are matched to them by orthology.
Only part of this genome's gene assignments is listed here.
Class: Metabolism > Xenobiotics biodegradation and metabolism

Reactions
  5-Carboxy-2-pentenoyl-CoA => (3S)-3-Hydroxyadipyl-CoA. 5-Carboxy-2-pentenoyl-CoA + H2O <=> (3S)-3-Hydroxyadipyl-CoA (R06942, EC 4.2.1.17). Catalysed by 3-hydroxyacyl-CoA dehydrogenase / enoyl-CoA hydratase / 3-hydroxybutyryl-CoA epimerase: A0T30_14095; 3-hydroxyacyl-CoA dehydrogenase / enoyl-CoA hydratase / 3-hydroxybutyryl-CoA epimerase / enoyl-CoA isomerase: fadB (A0T30_14515).
  (3S)-3-Hydroxyadipyl-CoA => 3-Oxoadipyl-CoA. (3S)-3-Hydroxyadipyl-CoA + NAD+ <=> 3-Oxoadipyl-CoA + NADH + H+ (R06941, EC 1.1.1.35). Catalysed by 3-hydroxyacyl-CoA dehydrogenase / enoyl-CoA hydratase / 3-hydroxybutyryl-CoA epimerase: A0T30_14095; 3-hydroxyacyl-CoA dehydrogenase / enoyl-CoA hydratase / 3-hydroxybutyryl-CoA epimerase / enoyl-CoA isomerase: fadB.
  Cyclohexane => Cyclohexanol. Cyclohexane + Oxygen + NADH + H+ <=> Cyclohexanol + NAD+ + H2O (R06945, EC 1.14.15.3). Catalysed by alkane 1-monooxygenase: A0T30_07635.
